ecYeastGEM (ecModels, model): Mitophagy - yeast
Organism: Saccharomyces cerevisiae S288C
16 reactions and 1 gene.

1. PI 4-P 5-kinase (1-16:0, 2-16:1), nucleus (No1) (r_2860No1)
   ATP [nucleus] + H+ [nucleus] + 1-phosphatidyl-1D-myo-inositol 4-phosphate (1-16:0, 2-16:1) [nucleus] + 0.00015525 prot_P38994 [cytoplasm] => ADP [nucleus] + 1-phosphatidyl-1D-myo-inositol 4,5-bisphosphate (1-16:0, 2-16:1) [nucleus]
   Genes: MSS4 [YDR208W]

2. PI 4-P 5-kinase (1-16:1, 2-16:1), nucleus (No1) (r_2861No1)
   ATP [nucleus] + H+ [nucleus] + 1-phosphatidyl-1D-myo-inositol 4-phosphate (1-16:1, 2-16:1) [nucleus] + 0.00015525 prot_P38994 [cytoplasm] => ADP [nucleus] + 1-phosphatidyl-1D-myo-inositol 4,5-bisphosphate (1-16:1, 2-16:1) [nucleus]
   Genes: MSS4 [YDR208W]

3. PI 4-P 5-kinase (1-18:0, 2-16:1), nucleus (No1) (r_2862No1)
   ATP [nucleus] + H+ [nucleus] + 1-phosphatidyl-1D-myo-inositol 4-phosphate (1-18:0, 2-16:1) [nucleus] + 0.00015525 prot_P38994 [cytoplasm] => ADP [nucleus] + 1-phosphatidyl-1D-myo-inositol 4,5-bisphosphate (1-18:0, 2-16:1) [nucleus]
   Genes: MSS4 [YDR208W]

4. PI 4-P 5-kinase (1-18:1, 2-16:1), nucleus (No1) (r_2863No1)
   ATP [nucleus] + H+ [nucleus] + 1-phosphatidyl-1D-myo-inositol 4-phosphate (1-18:1, 2-16:1) [nucleus] + 0.00015525 prot_P38994 [cytoplasm] => ADP [nucleus] + 1-phosphatidyl-1D-myo-inositol 4,5-bisphosphate (1-18:1, 2-16:1) [nucleus]
   Genes: MSS4 [YDR208W]

5. PI 4-P 5-kinase (1-16:0, 2-18:1), nucleus (No1) (r_2864No1)
   ATP [nucleus] + H+ [nucleus] + 1-phosphatidyl-1D-myo-inositol 4-phosphate (1-16:0, 2-18:1) [nucleus] + 0.00015525 prot_P38994 [cytoplasm] => ADP [nucleus] + 1-phosphatidyl-1D-myo-inositol 4,5-bisphosphate (1-16:0, 2-18:1) [nucleus]
   Genes: MSS4 [YDR208W]

6. PI 4-P 5-kinase (1-16:1, 2-18:1), nucleus (No1) (r_2865No1)
   ATP [nucleus] + H+ [nucleus] + 1-phosphatidyl-1D-myo-inositol 4-phosphate (1-16:1, 2-18:1) [nucleus] + 0.00015525 prot_P38994 [cytoplasm] => ADP [nucleus] + 1-phosphatidyl-1D-myo-inositol 4,5-bisphosphate (1-16:1, 2-18:1) [nucleus]
   Genes: MSS4 [YDR208W]

7. PI 4-P 5-kinase (1-18:0, 2-18:1), nucleus (No1) (r_2866No1)
   ATP [nucleus] + H+ [nucleus] + 1-phosphatidyl-1D-myo-inositol 4-phosphate (1-18:0, 2-18:1) [nucleus] + 0.00015525 prot_P38994 [cytoplasm] => ADP [nucleus] + 1-phosphatidyl-1D-myo-inositol 4,5-bisphosphate (1-18:0, 2-18:1) [nucleus]
   Genes: MSS4 [YDR208W]

8. PI 4-P 5-kinase (1-18:1, 2-18:1), nucleus (No1) (r_2867No1)
   ATP [nucleus] + H+ [nucleus] + 1-phosphatidyl-1D-myo-inositol 4-phosphate (1-18:1, 2-18:1) [nucleus] + 0.00015525 prot_P38994 [cytoplasm] => ADP [nucleus] + 1-phosphatidyl-1D-myo-inositol 4,5-bisphosphate (1-18:1, 2-18:1) [nucleus]
   Genes: MSS4 [YDR208W]

9. PI 4-P 5-kinase (1-16:0, 2-16:1), cell envelope (No1) (r_2868No1)
   H+ [cell envelope] + ATP [cell envelope] + 1-phosphatidyl-1D-myo-inositol 4-phosphate (1-16:0, 2-16:1) [cell envelope] + 0.00015525 prot_P38994 [cytoplasm] => ADP [cell envelope] + 1-phosphatidyl-1D-myo-inositol 4,5-bisphosphate (1-16:0, 2-16:1) [cell envelope]
   Genes: MSS4 [YDR208W]

10. PI 4-P 5-kinase (1-16:1, 2-16:1), cell envelope (No1) (r_2869No1)
   H+ [cell envelope] + ATP [cell envelope] + 1-phosphatidyl-1D-myo-inositol 4-phosphate (1-16:1, 2-16:1) [cell envelope] + 0.00015525 prot_P38994 [cytoplasm] => ADP [cell envelope] + 1-phosphatidyl-1D-myo-inositol 4,5-bisphosphate (1-16:1, 2-16:1) [cell envelope]
   Genes: MSS4 [YDR208W]

11. PI 4-P 5-kinase (1-18:0, 2-16:1), cell envelope (No1) (r_2870No1)
   H+ [cell envelope] + ATP [cell envelope] + 1-phosphatidyl-1D-myo-inositol 4-phosphate (1-18:0, 2-16:1) [cell envelope] + 0.00015525 prot_P38994 [cytoplasm] => ADP [cell envelope] + 1-phosphatidyl-1D-myo-inositol 4,5-bisphosphate (1-18:0, 2-16:1) [cell envelope]
   Genes: MSS4 [YDR208W]

12. PI 4-P 5-kinase (1-18:1, 2-16:1), cell envelope (No1) (r_2871No1)
   H+ [cell envelope] + ATP [cell envelope] + 1-phosphatidyl-1D-myo-inositol 4-phosphate (1-18:1, 2-16:1) [cell envelope] + 0.00015525 prot_P38994 [cytoplasm] => ADP [cell envelope] + 1-phosphatidyl-1D-myo-inositol 4,5-bisphosphate (1-18:1, 2-16:1) [cell envelope]
   Genes: MSS4 [YDR208W]

13. PI 4-P 5-kinase (1-16:0, 2-18:1), cell envelope (No1) (r_2872No1)
   H+ [cell envelope] + ATP [cell envelope] + 1-phosphatidyl-1D-myo-inositol 4-phosphate (1-16:0, 2-18:1) [cell envelope] + 0.00015525 prot_P38994 [cytoplasm] => ADP [cell envelope] + 1-phosphatidyl-1D-myo-inositol 4,5-bisphosphate (1-16:0, 2-18:1) [cell envelope]
   Genes: MSS4 [YDR208W]

14. PI 4-P 5-kinase (1-16:1, 2-18:1), cell envelope (No1) (r_2873No1)
   H+ [cell envelope] + ATP [cell envelope] + 1-phosphatidyl-1D-myo-inositol 4-phosphate (1-16:1, 2-18:1) [cell envelope] + 0.00015525 prot_P38994 [cytoplasm] => ADP [cell envelope] + 1-phosphatidyl-1D-myo-inositol 4,5-bisphosphate (1-16:1, 2-18:1) [cell envelope]
   Genes: MSS4 [YDR208W]

15. PI 4-P 5-kinase (1-18:0, 2-18:1), cell envelope (No1) (r_2874No1)
   H+ [cell envelope] + ATP [cell envelope] + 1-phosphatidyl-1D-myo-inositol 4-phosphate (1-18:0, 2-18:1) [cell envelope] + 0.00015525 prot_P38994 [cytoplasm] => ADP [cell envelope] + 1-phosphatidyl-1D-myo-inositol 4,5-bisphosphate (1-18:0, 2-18:1) [cell envelope]
   Genes: MSS4 [YDR208W]

16. PI 4-P 5-kinase (1-18:1, 2-18:1), cell envelope (No1) (r_2875No1)
   H+ [cell envelope] + ATP [cell envelope] + 1-phosphatidyl-1D-myo-inositol 4-phosphate (1-18:1, 2-18:1) [cell envelope] + 0.00015525 prot_P38994 [cytoplasm] => ADP [cell envelope] + 1-phosphatidyl-1D-myo-inositol 4,5-bisphosphate (1-18:1, 2-18:1) [cell envelope]
   Genes: MSS4 [YDR208W]